L-leucine biosynthesis in Marinobacter confluentis

Class: Amino-acid biosynthesis. Proteins placed by automatic annotation (unreviewed entries).

Sub-pathway: L-leucine from 3-methyl-2-oxobutanoate
Step 1 of 4: 2-isopropylmalate synthase (EC 2.3.3.13). Genes: leuA (E5Q11_16240, A0A4Z1BLV4), leuA (E5Q11_02645, A0A4Z1BNA1)
  3-methyl-2-oxobutanoate + acetyl-CoA + H2O = (2S)-2-isopropylmalate + CoA + H(+) [RHEA:21524]
Step 2 of 4: 3-isopropylmalate dehydratase (EC 4.2.1.33). Genes: leuD (E5Q11_07510, A0A4Z1C1U4), leuD (E5Q11_03370, A0A4Z1CC21), leuC (E5Q11_07515, A0A4Z1CHM2), leuC (E5Q11_03365, A0A4Z1CJC1)
  (2R,3S)-3-isopropylmalate = (2S)-2-isopropylmalate [RHEA:32287]
Step 3 of 4: 3-isopropylmalate dehydrogenase (EC 1.1.1.85). Genes: leuB (E5Q11_03375, A0A4Z1BFS8)
  (2R,3S)-3-isopropylmalate + NAD(+) = 4-methyl-2-oxopentanoate + CO2 + NADH [RHEA:32271]
Step 4 of 4: branched-chain-amino-acid transaminase (EC 2.6.1.42). Genes: ilvE (E5Q11_15285, A0A4Z1BV81)
  L-leucine + 2-oxoglutarate = 4-methyl-2-oxopentanoate + L-glutamate [RHEA:18321]
  L-valine + 2-oxoglutarate = 3-methyl-2-oxobutanoate + L-glutamate [RHEA:24813]
  L-isoleucine + 2-oxoglutarate = (S)-3-methyl-2-oxopentanoate + L-glutamate [RHEA:24801]
